# Porphyrin metabolism - Sardina pilchardus (sardine)
KEGG pathway spil00860
Organism: Sardina pilchardus (sardine) (Eukaryotes > Animals > Fishes > other Teleostei)
The steps and any description are KEGG's general ones. This genome's genes are matched to them by orthology.
Class: Metabolism > Metabolism of cofactors and vitamins

Heme biosynthesis, plants and bacteria, glutamate => heme (module M00121, partly present)
(1) L-Glutamate => L-Glutamyl-tRNA(Glu). tRNA(Glu) + L-Glutamate + ATP <=> L-Glutamyl-tRNA(Glu) + Diphosphate + AMP (R05578, EC 6.1.1.17). Catalysed by glutamyl-tRNA synthetase: ears2 (134074821); bifunctional glutamyl/prolyl-tRNA synthetase: eprs1 (134067223).
(2) L-Glutamyl-tRNA(Glu) => (S)-4-Amino-5-oxopentanoate. Reaction R04109. No gene is listed for this step.
(3) (S)-4-Amino-5-oxopentanoate => 5-Aminolevulinate. Reaction R02272. No gene is listed for this step.
(4) 5-Aminolevulinate => Porphobilinogen. 2 5-Aminolevulinate <=> Porphobilinogen + 2 H2O (R00036, EC 4.2.1.24). Catalysed by porphobilinogen synthase: alad (134100703).
(5) Porphobilinogen => Hydroxymethylbilane. 4 Porphobilinogen + H2O <=> Hydroxymethylbilane + 4 Ammonia (R00084, EC 2.5.1.61). Catalysed by hydroxymethylbilane synthase: hmbsa (134080061).
(6) Hydroxymethylbilane => Uroporphyrinogen III. Reaction R03165. No gene is listed for this step.
(7) Uroporphyrinogen III => Coproporphyrinogen III. Uroporphyrinogen III <=> Coproporphyrinogen III + 4 CO2 (R03197, EC 4.1.1.37). Catalysed by uroporphyrinogen decarboxylase: urod (134063969).
(8) Coproporphyrinogen III => Protoporphyrinogen IX. Reaction R03220 or R06895. No gene is listed for this step.
(9) Protoporphyrinogen IX => Protoporphyrin. Protoporphyrinogen IX + 3 Oxygen <=> Protoporphyrin + 3 Hydrogen peroxide (R03222, EC 1.3.3.4). Catalysed by protoporphyrinogen/coproporphyrinogen III oxidase: ppox (134082732).
(10) Protoporphyrin => Heme. Protoporphyrin + Fe2+ <=> Heme + 2 H+ (R00310, EC 4.98.1.1). Catalysed by protoporphyrin/coproporphyrin ferrochelatase: fech (134100669).

Heme biosynthesis, bacteria, glutamyl-tRNA => coproporphyrin III => heme (module M00926, partly present)
(1) L-Glutamyl-tRNA(Glu) => (S)-4-Amino-5-oxopentanoate. Reaction R04109. No gene is listed for this step.
(2) (S)-4-Amino-5-oxopentanoate => 5-Aminolevulinate. Reaction R02272. No gene is listed for this step.
(3) 5-Aminolevulinate => Porphobilinogen. Reaction R00036 (alad), as in step 4 of module M00121.
(4) Porphobilinogen => Hydroxymethylbilane. Reaction R00084 (hmbsa), as in step 5 of module M00121.
(5) Hydroxymethylbilane => Uroporphyrinogen III. Reaction R03165. No gene is listed for this step.
(6) Uroporphyrinogen III => Coproporphyrinogen III. Reaction R03197 (urod), as in step 7 of module M00121.
(7) Coproporphyrinogen III => Coproporphyrin III. Coproporphyrinogen III + 3 Oxygen <=> Coproporphyrin III + 3 Hydrogen peroxide (R04178, EC 1.3.3.15). Catalysed by protoporphyrinogen/coproporphyrinogen III oxidase: ppox.
(8) Coproporphyrin III => Fe-coproporphyrin III. Fe-coproporphyrin III + 2 H+ <=> Coproporphyrin III + Fe2+ (R11329, EC 4.99.1.9). Catalysed by protoporphyrin/coproporphyrin ferrochelatase: fech.
(9) Fe-coproporphyrin III => Heme. Reaction R11522. No gene is listed for this step.

Further reactions
  Cob(II)yrinate a,c diamide => Adenosyl cobyrinate a,c diamide. 2 ATP + 2 Cob(II)yrinate a,c diamide + [Reduced NADPH---hemoprotein reductase] <=> 2 Triphosphate + 2 Adenosyl cobyrinate a,c diamide + [Oxidized NADPH---hemoprotein reductase] (R12184, EC 2.5.1.17). Catalysed by cob(I)alamin adenosyltransferase: mmab (134089549).
  Glycine => 5-Aminolevulinate. Succinyl-CoA + Glycine <=> 5-Aminolevulinate + CoA + CO2 (R00830, EC 2.3.1.37). Catalysed by 5-aminolevulinate synthase: alas2 (134087438), alas1 (134091962).
  Cob(I)yrinate a,c diamide => Adenosyl cobyrinate a,c diamide. Cob(I)yrinate a,c diamide + ATP <=> Adenosyl cobyrinate a,c diamide + Triphosphate (R05220, EC 2.5.1.17). Catalysed by cob(I)alamin adenosyltransferase: mmab.
  Uroporphyrinogen I => Coproporphyrinogen I. Uroporphyrinogen I <=> Coproporphyrinogen I + 4 CO2 (R04972, EC 4.1.1.37). Catalysed by uroporphyrinogen decarboxylase: urod.
  Heme <=> Biliverdin + Fe2+. Heme + 3 [Reduced NADPH---hemoprotein reductase] + 3 Oxygen <=> Biliverdin + CO + Fe2+ + 3 [Oxidized NADPH---hemoprotein reductase] + 3 H2O (R00311, EC 1.14.14.18). Catalysed by heme oxygenase 1: hmox1a (134076835), 134093755.
  Fe2+ => Fe3+. Oxygen + 4 Fe2+ + 4 H+ <=> 4 Fe3+ + 2 H2O (R00078, EC 1.16.3.1). Catalysed by ferritin heavy chain: zgc:56095 (134070215), 134076888, fth1b (134094278), fth1a (134095120); ceruloplasmin: cp (134102688); hephaestin: hephl1b (134080733), 134100213; frataxin: fxn (134089065).
  Biliverdin => Bilirubin. Bilirubin + NAD+ <=> Biliverdin + NADH + H+ (R02391, EC 1.3.1.24). Catalysed by biliverdin reductase: blvra (134061287); biliverdin reductase / flavin reductase: blvrb (134099319).
  Bilirubin => Bilirubin beta-diglucuronide. 2 UDP-glucuronate + Bilirubin <=> 2 UDP + Bilirubin beta-diglucuronide (R02389, EC 2.4.1.17). Catalysed by glucuronosyltransferase: 134070301, 134077892, 134078272, 134078873, 134079003, ugt5d1 (134080152), ugt5g2 (134080819), 134088726, 134088727, 134094432, 134094436, 134094437, 134094594, 134095969, 134096272, 134096276, 134096277, 134097512.
  Bilirubin beta-diglucuronide => D-Urobilinogen. Bilirubin beta-diglucuronide + 2 H2O + 3 Reduced acceptor <=> D-Urobilinogen + 2 D-Glucuronate + 3 Acceptor (R04979, EC 3.2.1.31). Catalysed by beta-glucuronidase: gusb (134080026).
  Biliverdin => Bilirubin. Bilirubin + NADP+ <=> Biliverdin + NADPH + H+ (R02393, EC 1.3.1.24). Catalysed by biliverdin reductase: blvra; biliverdin reductase / flavin reductase: blvrb.
  Heme => Heme O. Heme + H2O + trans,trans-Farnesyl diphosphate <=> Heme O + Diphosphate (R07411, EC 2.5.1.141). Catalysed by heme o synthase: cox10 (134069567).
  Heme O => Heme A. Heme O + H2O + 2 Acceptor <=> Heme A + 2 Reduced acceptor (R07412, EC 1.17.99.9). Catalysed by heme a synthase: cox15 (134063560).
  Cob(I)alamin => Cobamide coenzyme. ATP + Cob(I)alamin <=> Triphosphate + Cobamide coenzyme (R01492, EC 2.5.1.17). Catalysed by cob(I)alamin adenosyltransferase: mmab.
  Cobinamide => Adenosyl cobinamide. ATP + Cobinamide <=> Triphosphate + Adenosyl cobinamide (R07268, EC 2.5.1.17). Catalysed by cob(I)alamin adenosyltransferase: mmab.
